A KEGG organism pathway
Organism: Citrobacter freundii CFNIH1 (Prokaryotes > Bacteria > Enterobacteria > Citrobacter)
Derived from the reference map by orthology, which does not show that the pathway is active here.

Reaction sequence 1
(1) D-Glyceraldehyde 3-phosphate + Pyruvate <=> 1-Deoxy-D-xylulose 5-phosphate. Pyruvate + D-Glyceraldehyde 3-phosphate <=> 1-Deoxy-D-xylulose 5-phosphate + CO2 (R05636, EC 2.2.1.7). Catalysed by 1-deoxy-D-xylulose-5-phosphate synthase: CFNIH1_12195.
(2) 1-Deoxy-D-xylulose 5-phosphate => 2-C-Methyl-D-erythritol 4-phosphate. 2-C-Methyl-D-erythritol 4-phosphate + NADP+ <=> 1-Deoxy-D-xylulose 5-phosphate + NADPH + H+ (R05688, EC 1.1.1.267). Catalysed by 1-deoxy-D-xylulose-5-phosphate reductoisomerase: CFNIH1_10545.
(3) 2-C-Methyl-D-erythritol 4-phosphate => 4-(Cytidine 5'-diphospho)-2-C-methyl-D-erythritol. 2-C-Methyl-D-erythritol 4-phosphate + CTP <=> 4-(Cytidine 5'-diphospho)-2-C-methyl-D-erythritol + Diphosphate (R05633, EC 2.7.7.60). Catalysed by 2-C-methyl-D-erythritol 4-phosphate cytidylyltransferase: CFNIH1_00760.
(4) 4-(Cytidine 5'-diphospho)-2-C-methyl-D-erythritol => 2-Phospho-4-(cytidine 5'-diphospho)-2-C-methyl-D-erythritol. 4-(Cytidine 5'-diphospho)-2-C-methyl-D-erythritol + ATP <=> 2-Phospho-4-(cytidine 5'-diphospho)-2-C-methyl-D-erythritol + ADP (R05634, EC 2.7.1.148). Catalysed by 4-diphosphocytidyl-2-C-methyl-D-erythritol kinase: CFNIH1_19545.
(5) 2-Phospho-4-(cytidine 5'-diphospho)-2-C-methyl-D-erythritol => 2-C-Methyl-D-erythritol 2,4-cyclodiphosphate. 2-Phospho-4-(cytidine 5'-diphospho)-2-C-methyl-D-erythritol <=> 2-C-Methyl-D-erythritol 2,4-cyclodiphosphate + CMP (R05637, EC 4.6.1.12). Catalysed by 2-C-methyl-D-erythritol 2,4-cyclodiphosphate synthase: ispF (CFNIH1_00755).
(6) 2-C-Methyl-D-erythritol 2,4-cyclodiphosphate => 1-Hydroxy-2-methyl-2-butenyl 4-diphosphate. 2-C-Methyl-D-erythritol 2,4-cyclodiphosphate + 2 Reduced ferredoxin <=> 1-Hydroxy-2-methyl-2-butenyl 4-diphosphate + H2O + 2 Oxidized ferredoxin (R08689, EC 1.17.7.1). Catalysed by (E)-4-hydroxy-3-methylbut-2-enyl-diphosphate synthase: CFNIH1_23950. Alternatively: 1-Hydroxy-2-methyl-2-butenyl 4-diphosphate + H2O + Oxidized flavodoxin <=> 2-C-Methyl-D-erythritol 2,4-cyclodiphosphate + Reduced flavodoxin (R10859, EC 1.17.7.3). Catalysed by (E)-4-hydroxy-3-methylbut-2-enyl-diphosphate synthase: CFNIH1_23950.
(7) 1-Hydroxy-2-methyl-2-butenyl 4-diphosphate => Isopentenyl diphosphate. 1-Hydroxy-2-methyl-2-butenyl 4-diphosphate + 2 Reduced ferredoxin + 2 H+ <=> Isopentenyl diphosphate + 2 Oxidized ferredoxin + H2O (R05884, EC 1.17.7.4). Catalysed by 4-hydroxy-3-methylbut-2-en-1-yl diphosphate reductase: ispH (CFNIH1_09845).
(8) Isopentenyl diphosphate <=> Dimethylallyl diphosphate (R01123, EC 5.3.3.2). Catalysed by isopentenyl-diphosphate Delta-isomerase: CFNIH1_01425.

Reaction sequence 2 (genes listed for only part of it)
(1) Dimethylallyl diphosphate + Isopentenyl diphosphate => Geranyl diphosphate. Dimethylallyl diphosphate + Isopentenyl diphosphate <=> Diphosphate + Geranyl diphosphate (R01658, EC 2.5.1.1). Catalysed by farnesyl diphosphate synthase: CFNIH1_12200.
(2) Geranyl diphosphate + Isopentenyl diphosphate => trans,trans-Farnesyl diphosphate. Geranyl diphosphate + Isopentenyl diphosphate <=> Diphosphate + trans,trans-Farnesyl diphosphate (R02003, EC 2.5.1.10). Catalysed by farnesyl diphosphate synthase: CFNIH1_12200.
(3) trans,trans-Farnesyl diphosphate + Isopentenyl diphosphate => Geranylgeranyl diphosphate. Reaction R02061. No gene is listed for this step.

Further reactions
  Acetyl-CoA <=> Acetoacetyl-CoA. 2 Acetyl-CoA <=> CoA + Acetoacetyl-CoA (R00238, EC 2.3.1.9). Catalysed by acetyl-CoA C-acetyltransferase: CFNIH1_01200, CFNIH1_17870, CFNIH1_22745.
  trans-Anhydromevalonate 5-phosphate => Isopentenyl phosphate. trans-Anhydromevalonate 5-phosphate <=> Isopentenyl phosphate + CO2 (R12895, EC 4.1.1.126). Catalysed by flavin prenyltransferase: CFNIH1_00720, CFNIH1_01415, CFNIH1_23105.
  1-Hydroxy-2-methyl-2-butenyl 4-diphosphate => Dimethylallyl diphosphate. Dimethylallyl diphosphate + 2 Oxidized ferredoxin + H2O <=> 1-Hydroxy-2-methyl-2-butenyl 4-diphosphate + 2 Reduced ferredoxin + 2 H+ (R08210, EC 1.17.7.4). Catalysed by 4-hydroxy-3-methylbut-2-en-1-yl diphosphate reductase: ispH.
  trans,trans-Farnesyl diphosphate => di-trans,poly-cis-Undecaprenyl diphosphate. trans,trans-Farnesyl diphosphate + 8 Isopentenyl diphosphate <=> di-trans,poly-cis-Undecaprenyl diphosphate + 8 Diphosphate (R06447, EC 2.5.1.31). Catalysed by undecaprenyl diphosphate synthase: CFNIH1_10550.
  trans,trans-Farnesyl diphosphate => all-trans-Octaprenyl diphosphate. trans,trans-Farnesyl diphosphate + 5 Isopentenyl diphosphate <=> all-trans-Octaprenyl diphosphate + 5 Diphosphate (R09248, EC 2.5.1.90). Catalysed by octaprenyl-diphosphate synthase: CFNIH1_03185.

Name of this pathway: Terpenoid backbone biosynthesis - Citrobacter freundii CFNIH1
KEGG pathway cfd00900
Class: Metabolism > Metabolism of terpenoids and polyketides

Modules complete in this genome
  C10-C20 isoprenoid biosynthesis, bacteria (M00364)
  C5 isoprenoid biosynthesis, non-mevalonate pathway (M00096)
